Other glycan degradation - Paenibacillus pabuli
KEGG pathway ppab00511
Organism: Paenibacillus pabuli (Prokaryotes > Bacteria > Bacilli > Paenibacillus)
The steps and any description are KEGG's general ones. This genome's genes are matched to them by orthology.
Class: Metabolism > Glycan biosynthesis and metabolism

Genes
  KET34_05095: DUF4982 domain-containing protein [K01190; EC 3.2.1.23]
  KET34_12330: DUF4981 domain-containing protein [K01190; EC 3.2.1.23]
  KET34_26730: alpha-mannosidase [K01191; EC 3.2.1.24]
  KET34_28550: alpha-mannosidase [K01191; EC 3.2.1.24]
  KET34_28565: alpha-mannosidase [K01191; EC 3.2.1.24]
  KET34_01150: alpha-mannosidase [K01191; EC 3.2.1.24]
  KET34_16190: alpha-mannosidase [K01191; EC 3.2.1.24]
  KET34_16355: alpha-mannosidase [K01191; EC 3.2.1.24]
  KET34_19575: alpha-mannosidase [K01191; EC 3.2.1.24]
  KET34_11910: glycoside hydrolase family 2 protein [K01192; EC 3.2.1.25]
  KET34_13825: glycoside hydrolase family 2 protein [K01192; EC 3.2.1.25]
  KET34_20310: glycoside hydrolase family 2 protein [K01192; EC 3.2.1.25]
  KET34_01100: alpha-L-fucosidase [K01206; EC 3.2.1.51]
  KET34_01120: alpha-L-fucosidase [K01206; EC 3.2.1.51]
  KET34_06540: alpha-L-fucosidase [K01206; EC 3.2.1.51]
  KET34_15425: alpha-L-fucosidase [K01206; EC 3.2.1.51]
  KET34_29860: glycoside hydrolase family 95 protein [K15923; EC 3.2.1.51]
  KET34_11790: glycoside hydrolase family 95 protein [K15923; EC 3.2.1.51]
  KET34_11800: glycoside hydrolase family 95 protein [K15923; EC 3.2.1.51]
  KET34_19060: glycoside hydrolase family 95 protein [K15923; EC 3.2.1.51]
  KET34_04840: beta-1,6-glucanase [K01201; EC 3.2.1.45]
  KET34_33555: glycoside hydrolase family 30 protein [K01201; EC 3.2.1.45]
  KET34_15400: glycosyl hydrolase [K01201; EC 3.2.1.45]
  KET34_15855: glucan endo-1,6-beta-glucosidase [K01201; EC 3.2.1.45]
